CTP biosynthesis via salvage pathway in Flavobacterium saccharophilum

Class: Pyrimidine metabolism. Proteins placed by automatic annotation (unreviewed entries).

Sub-pathway: CTP from cytidine
Step 1 of 3: uridine/cytidine kinase (EC 2.7.1.48). Genes: SAMN05444366_2752 (A0A1M7H089)
  cytidine + ATP = CMP + ADP + H(+) [RHEA:24674]
  uridine + ATP = UMP + ADP + H(+) [RHEA:16825]
